EMBL GEMs Desulfacinum hydrothermale DSM 13146: Reactions with no subsystem
Organism: Desulfacinum hydrothermale DSM 13146
23 reactions and 14 genes.

1. Alcohol dehydrogenase (propanol) (ALCD3), EC 1.1.1.202
   NAD+ + 1-Propanol <-> H+ + NADH + Propanal  (cytosol)
   Genes: WP_084058748.1 or WP_084058751.1

2. Arsenate reductase (thioredoxin) (ASR2), EC 1.20.4.4
   Arsenate + Reduced thioredoxin -> Arsenite + H2O + Oxidized thioredoxin  (cytosol)
   Genes: WP_084057671.1

3. Cysteine transaminase irreversible (CYSTAi), EC 2.6.1.3
   L-Glutamate + Mercaptopyruvate -> 2-Oxoglutarate + L-Cysteine  (cytosol)

4. Cysteine lyase (nadph) (CYSLY3)
   L-Cysteine + H+ + NADPH -> L-Alanine + Hydrogen sulfide + NADP+  (cytosol)
   Genes: WP_084057620.1

5. Biomass reaction (Growth)
   0.000215957 10-Formyltetrahydrofolate + 0.497466 L-Alanine + 0.000215957 S-Adenosyl-L-methionine + 0.286451 L-Arginine + 0.233442 L-Asparagine + 0.233442 L-Aspartate + 52.4155 ATP + 0.00504062 Calcium + 0.00504062 Chloride + 0.000557809 CoA + 9.68419e-05 Co2+ + 0.129292 CTP + 0.000686609 Cu2+ + 0.0886878 L-Cysteine + 0.0253397 DATP + 0.0261638 DCTP + 0.0261638 DGTP + 0.0253397 DTTP + 0.000215957 FAD + 0.00650293 Fe2+ + 0.00756142 Fe3+ + 0.254849 L-Glutamine + 0.254849 L-Glutamate + 0.59329 Glycine + 0.208303 GTP + 47.0666 H2O + 0.0917461 L-Histidine + 0.281354 L-Isoleucine + 0.189029 Potassium + 0.436303 L-Leucine + 0.332324 L-Lysine + 0.148832 L-Methionine + 0.00840103 Magnesium + 0.000215957 5,10-Methylenetetrahydrofolate + 0.000669178 Mn2+ + 9.68419e-05 Menaquinol 8 + 0.00177318 NAD+ + 0.000432883 NADP+ + 0.179414 L-Phenylalanine + 0.214074 L-Proline + 0.000215957 Pyridoxal 5'-phosphate + 0.000215957 Riboflavin + 0.208977 L-Serine + 0.004201 Sulfate + 0.000215957 5,6,7,8-Tetrahydrofolate + 0.000215957 Thiamine diphosphate + 0.245675 L-Threonine + 0.0550478 L-Tryptophan + 0.133541 L-Tyrosine + 0.0968419 Undecaprenyl-diphospho-N-acetylmuramoyl-(N-acetylglucosamine)-L-ala-D-glu-meso-2,6-diaminopimeloyl-D-ala-D-ala + 0.139553 UTP + 0.409798 L-Valine + 0.000330231 Zinc -> 52.2462 ADP + 52.2462 H+ + 52.242 Phosphate + 0.749462 Diphosphate  (cytosol)

6. SCYSSL (SCYSSL_1)
   2 Reduced glutathione + S-Sulfo-L-cysteine <-> L-Cysteine + Oxidized glutathione + H+ + Sulfite  (cytosol)

7. Cystathionine b synthase (CYSTS_2)
   L-Homocysteine + L-Serine -> H2O + L Cystathionine  (cytosol)

8. Cystathionine g lyase (CYSTGL_1)
   H2O + L Cystathionine -> 2-Oxobutanoate + L-Cysteine + Ammonium  (cytosol)
   Genes: WP_084057141.1

9. 3 hydroxyacyl CoA dehydratase  3 hydroxydodecanoyl CoA (ECOAH5_2)
   (S)-3-Hydroxydodecanoyl-CoA <-> H2O + Trans Dodec 2 enoyl CoA  (cytosol)
   Genes: WP_084058048.1

10. 3 hydroxyacyl CoA dehydrogenase  acetoacetyl CoA (HACD1_2)
   Acetoacetyl-CoA + H+ + NADH <-> NAD+ + S 3 Hydroxybutyryl CoA  (cytosol)
   Genes: WP_084055931.1

11. 3 hydroxyacyl CoA dehydratase  3 hydroxybutanoyl CoA (ECOAH1_2)
   S 3 Hydroxybutyryl CoA <-> Crotonoyl-CoA + H2O  (cytosol)
   Genes: WP_084058048.1

12. Acetohydroxy acid isomeroreductase (KARA1i), EC 1.1.1.86
   (S)-2-Acetolactate + H+ + NADPH -> (R)-2,3-Dihydroxy-3-methylbutanoate + NADP+  (cytosol)
   Genes: WP_084057656.1

13. 3-ketoacyl-CoA thiolase (KAT2), EC 2.3.1.9
   3-Oxohexanoyl-CoA + CoA -> Acetyl-CoA + Butanoyl-CoA  (cytosol)
   Genes: WP_084057804.1

14. Hydroxymethylglutaryl CoA synthase (ir) (HMGCOASi), EC 2.3.3.10
   Acetoacetyl-CoA + Acetyl-CoA + H2O -> CoA + H+ + Hydroxymethylglutaryl CoA  (cytosol)
   Genes: WP_084055703.1

15. 3-ketoacyl-CoA thiolase (KAT3), EC 2.3.1.9
   3-Oxooctanoyl-CoA + CoA -> Acetyl-CoA + Hexanoyl-CoA (n-C6:0CoA)  (cytosol)
   Genes: WP_084057804.1

16. 3-ketoacyl-CoA thiolase (KAT4), EC 2.3.1.9
   3-Oxodecanoyl-CoA + CoA -> Acetyl-CoA + Octanoyl-CoA (n-C8:0CoA)  (cytosol)
   Genes: WP_084057804.1

17. 3-ketoacyl-CoA thiolase (KAT5), EC 2.3.1.9
   3-Oxododecanoyl-CoA + CoA -> Acetyl-CoA + Decanoyl-CoA (n-C10:0CoA)  (cytosol)
   Genes: WP_084057804.1

18. 3-ketoacyl-CoA thiolase (KAT6), EC 2.3.1.9
   3-Oxotetradecanoyl-CoA + CoA -> Acetyl-CoA + Dodecanoyl-CoA (n-C12:0CoA)  (cytosol)
   Genes: WP_084057804.1

19. 3-ketoacyl-CoA thiolase (KAT7), EC 2.3.1.9
   3-Oxohexadecanoyl-CoA + CoA -> Acetyl-CoA + Tetradecanoyl-CoA (n-C14:0CoA)  (cytosol)
   Genes: WP_084057804.1

20. Phosphoglycerate kinase (PGK_1)
   3-Phospho-D-glyceroyl phosphate + ADP <-> 3-Phospho-D-glycerate + ATP  (cytosol)
   Genes: WP_084058631.1

21. Phosphoglycerate mutase (PGM_1), EC 5.4.2.12
   3-Phospho-D-glycerate <-> D-Glycerate 2-phosphate  (cytosol)
   Genes: WP_084057508.1

22. Acetaldehyde:ferredoxin oxidoreductase (AOR_CL)
   Acetaldehyde + H2O + Ferredoxin (oxidized form 4:2) -> Acetate + 3 H+ + Ferredoxin (reduced form 4:2)  (cytosol)
   Genes: WP_084057082.1

23. Ferredoxin : nadp reductase (FRNDPR2r_1)
   H+ + NADH + 2 NADP+ + Ferredoxin (reduced form 4:2) -> NAD+ + 2 NADPH + Ferredoxin (oxidized form 4:2)  (cytosol)
   Genes: WP_084056421.1